AGORA2 Alistipes shahii ERR2221103, a genome-scale metabolic model of Alistipes shahii ERR2221103: subsystems with one or two reactions

Glutathione metabolism
- L-cysteinylglycine + Water -> L-cysteine + Glycine in the cytosol. Alanyl Aminopeptidase (Cys-Gly) (EC 3.4.11.1, 3.4.11.2, 3.4.11.23, 3.4.13.-, 3.4.13.18), encoded by ERR2221103.contigs.RAST.CDS.2309 or (ERR2221103.contigs.RAST.CDS.569 or ERR2221103.contigs.RAST.CDS.311).
- 2 Reduced glutathione + Nicotinamide adenine dinucleotide phosphate <-> Oxidized glutathione + proton + Nicotinamide adenine dinucleotide phosphate - reduced in the cytosol. glutathione disulfide reductase (EC 1.8.1.7), no gene assigned.

Butanoate metabolism
- ATP + Butyrate <-> ADP + Butanoyl phosphate in the cytosol. Butyrate kinase, reversible (EC 2.7.2.7), encoded by ERR2221103.contigs.RAST.CDS.889.
- Butanoyl-CoA + hydrogenphosphate <-> Butanoyl phosphate + Coenzyme A in the cytosol. Phosphate butyryltransferase (EC 2.3.1.19), encoded by ERR2221103.contigs.RAST.CDS.888.

Benzoate degradation
- 2-Carboxy-2,5-dihydro-5-oxofuran-2-acetate + proton -> 5-Oxo-4,5-dihydrofuran-2-acetate + Carbon dioxide in the cytosol. 4-carboxymuconolactone decarboxylase (EC 4.1.1.44), encoded by ERR2221103.contigs.RAST.CDS.643.

Methane metabolism
- CoM-S-S-CoB + Dihydromethanophenazine <-> Coenzyme B + Coenzyme M + Methanophenazine in the cytosol. Coenzyme B:coenzyme M:methanophenazine oxidoreductase (EC 1.8.98.1), encoded by ERR2221103.contigs.RAST.CDS.191 or ERR2221103.contigs.RAST.CDS.190 or ERR2221103.contigs.RAST.CDS.192.

Nucleotide sugar metabolism
- dTTP + D-Glucose 1-phosphate + proton -> dTDP-glucose(2-) + Diphosphate in the cytosol. Glucose-1-Phosphate Thymidylyltransferase (EC 2.7.7.24), encoded by ERR2221103.contigs.RAST.CDS.969 or ERR2221103.contigs.RAST.CDS.2616.
- dTDP-glucose(2-) -> dTDP-4-dehydro-6-deoxy-alpha-D-glucose(2-) + Water in the cytosol. DTDPglucose 4, 6-Dehydratase (EC 4.2.1.46), encoded by ERR2221103.contigs.RAST.CDS.2460 or ERR2221103.contigs.RAST.CDS.2613 or ERR2221103.contigs.RAST.CDS.966.

tRNA Charging
- ATP + L-glutamate + tRNA (Glu) -> AMP + L-Glutamyl-tRNA(Glu) + Diphosphate in the cytosol. Glutamyl-tRNA synthetase (EC 6.1.1.17), encoded by ERR2221103.contigs.RAST.CDS.582.

Glyoxylate and dicarboxylate metabolism
- glyoxylate + Water + Nicotinamide adenine dinucleotide -> 2 proton + Nicotinamide adenine dinucleotide - reduced + oxalate(2-) in the cytosol. Glyoxylate Oxidase, encoded by ERR2221103.contigs.RAST.CDS.2160.
- 2-phosphonatoglycolate(3-) + Water -> glycolate + hydrogenphosphate in the cytosol. Phosphoglycolate Phosphatase (EC 3.1.3.18), encoded by ERR2221103.contigs.RAST.CDS.181.

Tetrahydrobiopterin metabolism
- GTP + Water -> 7,8-dihydroneopterin 3-triphosphate(4-) + Formate + proton in the cytosol. GTP Cyclohydrolase I (EC 3.5.4.16), encoded by ERR2221103.contigs.RAST.CDS.2118.

Miscellaneous
- Carbon dioxide + Water <-> proton + Bicarbonate in the cytosol. Carboxylic Acid Dissociation (EC 4.2.1.1), no gene assigned.

Drug metabolism
- ATP [cytosol] + Water [cytosol] + potassium [periplasm] -> ADP [cytosol] + proton [periplasm] + potassium [cytosol] + hydrogenphosphate [cytosol]. H+/K+ Gastric/Non-Gastric P-ATPase And ABC ATPase, periplasmatic (EC 3.6.3.10, 3.6.3.12), no gene assigned.

Squalene and cholesterol synthesis
- Isopentenyl diphosphate <-> Dimethylallyl diphosphate in the cytosol. Isopentenyl-Diphosphate D-Isomerase (EC 5.3.3.2), encoded by ERR2221103.contigs.RAST.CDS.1567.

Unassigned
- proton + Oxaloacetate -> Carbon dioxide + Pyruvate in the cytosol. Oxaloacetate Decarboxylase (EC 1.1.1.38, 1.1.1.40, 4.1.1.-, 4.1.1.3), encoded by ERR2221103.contigs.RAST.CDS.2596 or (ERR2221103.contigs.RAST.CDS.1740 or ERR2221103.contigs.RAST.CDS.2552).

Oxidative phosphorylation
- Water + Diphosphate -> proton + 2 hydrogenphosphate in the cytosol. Inorganic Diphosphatase (EC 3.6.1.1), no gene assigned.
- Water + triphosphate(5-) -> proton + hydrogenphosphate + Diphosphate in the cytosol. Inorganic Triphosphatase (EC 3.6.1.25), no gene assigned.

Others
- Nicotinamide adenine dinucleotide phosphate + Protein dithiol <-> proton + Nicotinamide adenine dinucleotide phosphate - reduced + Protein disulfide in the cytosol. NADPH protein-disulfide oxidoreductase, encoded by ERR2221103.contigs.RAST.CDS.1280 or ERR2221103.contigs.RAST.CDS.199.

Thiamine metabolism
- ATP + Thiamin -> ADP + proton + Thiamin monophosphate in the cytosol. thiamine kinase (EC 2.7.1.89), no gene assigned.
- ATP + Thiamin monophosphate -> ADP + Thiamine diphosphate in the cytosol. thiamine-phosphate kinase (EC 2.7.4.16), encoded by ERR2221103.contigs.RAST.CDS.895 or ERR2221103.contigs.RAST.CDS.1293.

Sulfur metabolism
- proton + Nicotinamide adenine dinucleotide phosphate - reduced + Oxidized thioredoxin <-> Nicotinamide adenine dinucleotide phosphate + Reduced thioredoxin in the cytosol. Thioredoxin reductase (EC 1.8.1.9), encoded by ERR2221103.contigs.RAST.CDS.1313.

Tryptophan metabolism
- Water + L-tryptophan -> Indole + Ammonium + Pyruvate in the cytosol. Tryptophanase (L-tryptophan) irreversible, encoded by ERR2221103.contigs.RAST.CDS.776.